Alginate biosynthesis in Pseudomonas laurentiana

Class: Glycan biosynthesis. Proteins placed by automatic annotation (unreviewed entries).

Member: GDP-mannose 6-dehydrogenase (EC 1.1.1.132). Genes: G3O07_11305 (A0A6I5RRT2)
  GDP-alpha-D-mannose + 2 NAD(+) + H2O = GDP-alpha-D-mannuronate + 2 NADH + 3 H(+) [RHEA:21728]
Member: mannuronan 5-epimerase (EC 5.1.3.37). Genes: G3O07_21625 (A0A6I5RVX3)
  [(1->4)-beta-D-mannuronosyl](n) = [alginate](n) [RHEA:45572]
Other members. Genes: G3O07_11360 (A0A6I5RPW1), G3O07_11335 (A0A6I5RQL8), G3O07_18550 (A0A6I5RU43)
